Organism: Chenopodium quinoa
Source: MapMan bin assignment (PLAZA 5.0)

Genes assigned to this bin (2):
- AUR62005212
- LOC110736844 (E3 ubiquitin-protein ligase RFI2-like)

MapMan bin: Protein homeostasis > ubiquitin-proteasome system > ubiquitin-fold protein conjugation > ubiquitin conjugation (ubiquitylation) > ubiquitin-ligase E3 activities > RING-domain E3 ligase activities > RING-H2-class ligase activities > ubiquitin protein ligase (RFI2)
Identifier: 19.2.2.1.4.3.3.6
Parent bin: Protein homeostasis > ubiquitin-proteasome system > ubiquitin-fold protein conjugation > ubiquitin conjugation (ubiquitylation) > ubiquitin-ligase E3 activities > RING-domain E3 ligase activities > RING-H2-class ligase activities
